Pathway: Valine, leucine and isoleucine degradation - Candidatus Rhabdochlamydia oedothoracis
KEGG pathway rhaw00280
Organism: Candidatus Rhabdochlamydia oedothoracis (Prokaryotes > Bacteria > Chlamydiota > Rhabdochlamydia)
Genes are placed on KEGG's reference pathway by orthology. The organism may not use every step.
Class: Metabolism > Amino acid metabolism

Reactions
- L-Leucine <=> 4-Methyl-2-oxopentanoate. L-Leucine + 2-Oxoglutarate <=> 4-Methyl-2-oxopentanoate + L-Glutamate (R01090, EC 2.6.1.42). Catalysed by branched-chain amino acid aminotransferase: RHABOEDO_001686.
- 4-Methyl-2-oxopentanoate + Thiamin diphosphate => 3-Methyl-1-hydroxybutyl-ThPP. 4-Methyl-2-oxopentanoate + Thiamin diphosphate <=> 3-Methyl-1-hydroxybutyl-ThPP + CO2 (R07601, EC 1.2.4.4). Catalysed by 2-oxoisovalerate dehydrogenase E1 component: RHABOEDO_001453.
- 3-Methyl-1-hydroxybutyl-ThPP + Enzyme N6-(lipoyl)lysine <=> [Dihydrolipoyllysine-residue (2-methylpropanoyl)transferase] S-(3-methylbutanoyl)dihydrolipoyllysine + Thiamin diphosphate (R07602, EC 1.2.4.4). Catalysed by 2-oxoisovalerate dehydrogenase E1 component: RHABOEDO_001453.
- Enzyme N6-(dihydrolipoyl)lysine => Enzyme N6-(lipoyl)lysine. Enzyme N6-(dihydrolipoyl)lysine + NAD+ <=> Enzyme N6-(lipoyl)lysine + NADH + H+ (R07618, EC 1.8.1.4). Catalysed by dihydrolipoyl dehydrogenase: RHABOEDO_000043, RHABOEDO_000937.
- L-Leucine <=> 4-Methyl-2-oxopentanoate. L-Leucine + H2O + NAD+ <=> 4-Methyl-2-oxopentanoate + Ammonia + NADH + H+ (R01088, EC 1.4.1.9). Catalysed by leucine dehydrogenase: RHABOEDO_001781.
- 3-Methyl-2-oxobutanoic acid + Thiamin diphosphate => 2-Methyl-1-hydroxypropyl-ThPP. 3-Methyl-2-oxobutanoic acid + Thiamin diphosphate <=> 2-Methyl-1-hydroxypropyl-ThPP + CO2 (R07599, EC 1.2.4.4). Catalysed by 2-oxoisovalerate dehydrogenase E1 component: RHABOEDO_001453.
- 2-Methyl-1-hydroxypropyl-ThPP + Enzyme N6-(lipoyl)lysine <=> [Dihydrolipoyllysine-residue (2-methylpropanoyl)transferase] S-(2-methylpropanoyl)dihydrolipoyllysine + Thiamin diphosphate (R07600, EC 1.2.4.4). Catalysed by 2-oxoisovalerate dehydrogenase E1 component: RHABOEDO_001453.
- (S)-3-Methyl-2-oxopentanoic acid + Thiamin diphosphate => 2-Methyl-1-hydroxybutyl-ThPP. (S)-3-Methyl-2-oxopentanoic acid + Thiamin diphosphate <=> 2-Methyl-1-hydroxybutyl-ThPP + CO2 (R07603, EC 1.2.4.4). Catalysed by 2-oxoisovalerate dehydrogenase E1 component: RHABOEDO_001453.
- Enzyme N6-(lipoyl)lysine + 2-Methyl-1-hydroxybutyl-ThPP => [Dihydrolipoyllysine-residue (2-methylpropanoyl)transferase] S-(2-methylbutanoyl)dihydrolipoyllysine + Thiamin diphosphate. 2-Methyl-1-hydroxybutyl-ThPP + Enzyme N6-(lipoyl)lysine <=> [Dihydrolipoyllysine-residue (2-methylpropanoyl)transferase] S-(2-methylbutanoyl)dihydrolipoyllysine + Thiamin diphosphate (R07604, EC 1.2.4.4). Catalysed by 2-oxoisovalerate dehydrogenase E1 component: RHABOEDO_001453.
- L-Valine <=> 3-Methyl-2-oxobutanoic acid. L-Valine + 2-Oxoglutarate <=> 3-Methyl-2-oxobutanoic acid + L-Glutamate (R01214, EC 2.6.1.42). Catalysed by branched-chain amino acid aminotransferase: RHABOEDO_001686.
- L-Valine <=> 3-Methyl-2-oxobutanoic acid. L-Valine + H2O + NAD+ <=> 3-Methyl-2-oxobutanoic acid + Ammonia + NADH + H+ (R01434, EC 1.4.1.9). Catalysed by leucine dehydrogenase: RHABOEDO_001781.
- L-Isoleucine <=> (S)-3-Methyl-2-oxopentanoic acid. L-Isoleucine + 2-Oxoglutarate <=> (S)-3-Methyl-2-oxopentanoic acid + L-Glutamate (R02199, EC 2.6.1.42). Catalysed by branched-chain amino acid aminotransferase: RHABOEDO_001686.

Other genes on the map
- RHABOEDO_001590: hypothetical protein
